C21-steroid hormone metabolism in Latimeria chalumnae

Class: Lipid metabolism. Proteins placed by automatic annotation (unreviewed entries).

Member: cholesterol monooxygenase (side-chain-cleaving) (EC 1.14.15.6). Genes: LOC102360223 (H3AS27)
  6 reduced [adrenodoxin] + cholesterol + 3 O2 + 6 H(+) = 4-methylpentanal + pregnenolone + 6 oxidized [adrenodoxin] + 4 H2O [RHEA:35739]
